13 > 1 > 1 > 1 > 2
Solanum tuberosum, MapMan bin assignment (Mercator4 v7, UniTato)

Identifier: 13.1.1.1.2
Parent bin: 13 > 1 > 1 > 1

Genes assigned to this bin (2):
- Soltu.DM.05G023970
- Soltu.DM.05G023980
